Mycolic acid biosynthesis in Streptomyces resistomycificus

Class: Lipid metabolism. Proteins placed by automatic annotation (unreviewed entries).

Member: enoyl-[acyl-carrier-protein] reductase (NADH) (EC 1.3.1.9). Genes: ADK37_38690 (A0A0L8KS59)
  a 2,3-saturated acyl-[ACP] + NAD(+) = a (2E)-enoyl-[ACP] + NADH + H(+) [RHEA:10240]
